One subsystem of EMBL GEMs Azotobacter chroococcum NCIMB 8003, a genome-scale metabolic model of Azotobacter chroococcum NCIMB 8003: 6 reactions and 3 genes.
The model file names no subsystems; reactions are grouped by the subsystem or pathway that their identifiers have in BiGG, VMH, KEGG or MetaCyc, so a group may be only a fragment of its pathway.

1. Galactarate dehydratase, EC 4.2.1.42
   D Galactarate -> H2O + 5 Dehydro 4 deoxy D glucarate  (cytosol)
   Genes: WP_039806697.1

2. 5 dehydro 4 deoxyglucarate aldolase, EC 4.1.2.20
   5 Dehydro 4 deoxy D glucarate -> Pyruvate + 2 Hydroxy 3 oxopropanoate  (cytosol)

3. 2 hydroxy 3 oxopropionate reductase  NAD, EC 1.1.1, 1.1.1.60
   (R)-Glycerate + NAD+ <-> H+ + NADH + 2 Hydroxy 3 oxopropanoate  (cytosol)

4. Glucarate dehydratase, EC 4.2.1.40
   D-Glucarate -> H2O + 5 Dehydro 4 deoxy D glucarate  (cytosol)
   Genes: WP_039803458.1

5. Inositol catabolic reactions  lumped
   ATP + 2-Inosose -> ADP + Dihydroxyacetone phosphate + 2 H+ + Malonate semialdehyde  (cytosol)

6. Maltodextrin glucosidase  dextrin
   2 H2O + Dextrin -> 2 D-Glucose  (cytosol)
   Genes: WP_082045529.1

Genes: WP_039806697.1, WP_039803458.1, WP_082045529.1

Subsystem: Carbohydrates and related molecules